C5-Branched dibasic acid metabolism - Streptomyces pactum
KEGG pathway spac00660
Organism: Streptomyces pactum (Prokaryotes > Bacteria > Actinomycetota > Streptomyces)
The steps and any description are KEGG's general ones. This genome's genes are matched to them by orthology.
Class: Metabolism > Carbohydrate metabolism

## Isoleucine biosynthesis, pyruvate => 2-oxobutanoate (module M00535, partly present)
Step 1: Pyruvate => (R)-2-Methylmalate. Reaction R07399. No gene is listed for this step.
Step 2: (R)-2-Methylmalate <=> 2-Methylmaleate. (R)-2-Methylmalate <=> 2-Methylmaleate + H2O (R03896, EC 4.2.1.35). Catalysed by 3-isopropylmalate/(R)-2-methylmalate dehydratase large subunit: B1H29_10810; 3-isopropylmalate/(R)-2-methylmalate dehydratase small subunit: B1H29_10805.
Step 3: 2-Methylmaleate <=> D-erythro-3-Methylmalate. 2-Methylmaleate + H2O <=> D-erythro-3-Methylmalate (R03898, EC 4.2.1.35). Catalysed by 3-isopropylmalate/(R)-2-methylmalate dehydratase large subunit: B1H29_10810; 3-isopropylmalate/(R)-2-methylmalate dehydratase small subunit: B1H29_10805.
Step 4: D-erythro-3-Methylmalate <=> 2-Oxobutanoate. 2-Oxobutanoate + CO2 + NADH + H+ <=> D-erythro-3-Methylmalate + NAD+ (R00994, EC 1.1.1.85). Catalysed by 3-isopropylmalate dehydrogenase: B1H29_11020, B1H29_35845.

## Further reactions
- Pyruvate => (S)-2-Acetolactate. (S)-2-Acetolactate + CO2 <=> 2 Pyruvate (R00226, EC 2.2.1.6). Catalysed by acetolactate synthase I/II/III large subunit: B1H29_11070, B1H29_23605; acetolactate synthase I/III small subunit: B1H29_11065.
- Itaconate <=> Itaconyl-CoA. ATP + Itaconate + CoA <=> ADP + Orthophosphate + Itaconyl-CoA (R02404, EC 6.2.1.5). Catalysed by succinyl-CoA synthetase alpha subunit: B1H29_06150, B1H29_14420; succinyl-CoA synthetase beta subunit: B1H29_06155, B1H29_14425.
- Itaconyl-CoA <=> Itaconate. Succinyl-CoA + Itaconate <=> Succinate + Itaconyl-CoA (R02407, EC 2.8.3.-). Catalysed by itaconate CoA-transferase: B1H29_21815.
- (S)-2-Methylmalate <=> (3S)-Citramalyl-CoA. Succinyl-CoA + (S)-2-Methylmalate <=> Succinate + (3S)-Citramalyl-CoA (R03154, EC 2.8.3.22). Catalysed by itaconate CoA-transferase: B1H29_21815.
